Organism: Sutterella megalosphaeroides. Proteins placed by automatic annotation (unreviewed entries).

Sub-pathway: UMP from uracil
Step 1 of 1: uracil phosphoribosyltransferase (EC 2.4.2.9). Genes: upp (SUTMEG_20700, A0A2Z6ICD2)
  UMP + diphosphate = 5-phospho-alpha-D-ribose 1-diphosphate + uracil [RHEA:13017]

Pathway: UMP biosynthesis via salvage pathway (pyrimidine metabolism) in Sutterella megalosphaeroides.
